A KEGG organism pathway
Organism: Acinonyx jubatus (cheetah) (Eukaryotes > Animals > Mammals > Carnivora)
The steps and any description are KEGG's general ones. This genome's genes are matched to them by orthology.

Reaction sequence 1
(1) alpha-D-Glucose => alpha-D-Glucose 6-phosphate. ATP + alpha-D-Glucose <=> ADP + alpha-D-Glucose 6-phosphate (R01786, EC 2.7.1.1, 2.7.1.2). Catalysed by hexokinase: HKDC1 (106967150), HK1 (106967151), HK2 (106972962), HK3 (106975401); glucokinase: GCK (106968236). Alternatively: alpha-D-Glucose + ADP <=> alpha-D-Glucose 6-phosphate + AMP (R09085, EC 2.7.1.147). Catalysed by ADP-dependent glucokinase: ADPGK (106974196).
(2) alpha-D-Glucose 6-phosphate <=> D-Fructose 6-phosphate (R13199, EC 5.3.1.9). Catalysed by glucose-6-phosphate isomerase: GPI (106975782).
(3) D-Fructose 6-phosphate => D-Fructose 1,6-bisphosphate. ATP + D-Fructose 6-phosphate <=> ADP + D-Fructose 1,6-bisphosphate (R00756, EC 2.7.1.11). Catalysed by 6-phosphofructokinase 1: PFKM (106969302), PFKL (106985660), PFKP (106977731).
(4) D-Fructose 1,6-bisphosphate <=> Glycerone phosphate + D-Glyceraldehyde 3-phosphate (R01068, EC 4.1.2.13). Catalysed by fructose-bisphosphate aldolase, class I: ALDOA (106966352), ALDOB (106972073), ALDOC (106983244).
(5) Glycerone phosphate <=> D-Glyceraldehyde 3-phosphate. D-Glyceraldehyde 3-phosphate <=> Glycerone phosphate (R01015, EC 5.3.1.1). Catalysed by triosephosphate isomerase (TIM): TPI1 (106965348).
(6) D-Glyceraldehyde 3-phosphate <=> 3-Phospho-D-glyceroyl phosphate. D-Glyceraldehyde 3-phosphate + Orthophosphate + NAD+ <=> 3-Phospho-D-glyceroyl phosphate + NADH + H+ (R01061, EC 1.2.1.12). Catalysed by glyceraldehyde 3-phosphate dehydrogenase (phosphorylating): 106974545, GAPDH (106965447), 106974111; glyceraldehyde-3-phosphate dehydrogenase (phosphorylating), spermatogenic: GAPDHS (106974750).
(7) 3-Phospho-D-glyceroyl phosphate <=> 3-Phospho-D-glycerate. ATP + 3-Phospho-D-glycerate <=> ADP + 3-Phospho-D-glyceroyl phosphate (R01512, EC 2.7.2.3). Catalysed by phosphoglycerate kinase: PGK2 (106981614), PGK1 (106986091).
(8) 3-Phospho-D-glycerate <=> 2-Phospho-D-glycerate. 2-Phospho-D-glycerate <=> 3-Phospho-D-glycerate (R01518, EC 5.4.2.11). Catalysed by 2,3-bisphosphoglycerate-dependent phosphoglycerate mutase: PGAM2 (106968208), PGAM1 (106966927); bisphosphoglycerate/phosphoglycerate mutase: BPGM (106975708).
(9) 2-Phospho-D-glycerate <=> Phosphoenolpyruvate. 2-Phospho-D-glycerate <=> Phosphoenolpyruvate + H2O (R00658, EC 4.2.1.11). Catalysed by enolase 1/2/3: ENO2 (106965440), ENO1 (106982197), ENO3 (106972473); enolase 4: ENO4 (106974140).
(10) Phosphoenolpyruvate => Pyruvate. ATP + Pyruvate <=> ADP + Phosphoenolpyruvate (R00200, EC 2.7.1.40). Catalysed by pyruvate kinase isozymes R/L: PKLR (106981518).

Reaction sequence 2
(1) Oxaloacetate => Phosphoenolpyruvate. GTP + Oxaloacetate <=> GDP + Phosphoenolpyruvate + CO2 (R00431, EC 4.1.1.32). Catalysed by phosphoenolpyruvate carboxykinase (GTP): PCK1 (106988891), PCK2 (106979460). Alternatively: ITP + Oxaloacetate <=> IDP + Phosphoenolpyruvate + CO2 (R00726, EC 4.1.1.32). Catalysed by phosphoenolpyruvate carboxykinase (GTP): PCK1, PCK2.
(2) Phosphoenolpyruvate <=> 2-Phospho-D-glycerate. Reaction R00658 (ENO2, ENO1, ENO3, ENO4), as in step 9 of reaction sequence 1.
(3) 2-Phospho-D-glycerate <=> 3-Phospho-D-glycerate. Reaction R01518 (PGAM2, PGAM1, BPGM), as in step 8 of reaction sequence 1.
(4) 3-Phospho-D-glycerate <=> 3-Phospho-D-glyceroyl phosphate. Reaction R01512 (PGK2, PGK1), as in step 7 of reaction sequence 1.
(5) 3-Phospho-D-glyceroyl phosphate <=> D-Glyceraldehyde 3-phosphate. Reaction R01061 (106974545, GAPDH, 106974111, GAPDHS), as in step 6 of reaction sequence 1.
(6) D-Glyceraldehyde 3-phosphate <=> Glycerone phosphate. Reaction R01015 (TPI1), as in step 5 of reaction sequence 1.
(7) Glycerone phosphate + D-Glyceraldehyde 3-phosphate <=> D-Fructose 1,6-bisphosphate. Reaction R01068 (ALDOA, ALDOB, ALDOC), as in step 4 of reaction sequence 1.
(8) D-Fructose 1,6-bisphosphate => D-Fructose 6-phosphate. D-Fructose 1,6-bisphosphate + H2O <=> D-Fructose 6-phosphate + Orthophosphate (R00762, EC 3.1.3.11). Catalysed by fructose-1,6-bisphosphatase I: FBP2 (106971478), FBP1 (106971479).

Reaction sequence 3
(1) Pyruvate + Thiamin diphosphate => 2-(alpha-Hydroxyethyl)thiamine diphosphate. Pyruvate + Thiamin diphosphate <=> 2-(alpha-Hydroxyethyl)thiamine diphosphate + CO2 (R00014, EC 1.2.4.1). Catalysed by pyruvate dehydrogenase E1 component subunit alpha: PDHA2 (106983779), PDHA1 (106981925); pyruvate dehydrogenase E1 component subunit beta: PDHB (106968838).
(2) 2-(alpha-Hydroxyethyl)thiamine diphosphate + Enzyme N6-(lipoyl)lysine <=> [Dihydrolipoyllysine-residue acetyltransferase] S-acetyldihydrolipoyllysine + Thiamin diphosphate (R03270, EC 1.2.4.1). Catalysed by pyruvate dehydrogenase E1 component subunit alpha: PDHA2, PDHA1; pyruvate dehydrogenase E1 component subunit beta: PDHB.
(3) [Dihydrolipoyllysine-residue acetyltransferase] S-acetyldihydrolipoyllysine <=> Acetyl-CoA + Enzyme N6-(dihydrolipoyl)lysine. Acetyl-CoA + Enzyme N6-(dihydrolipoyl)lysine <=> CoA + [Dihydrolipoyllysine-residue acetyltransferase] S-acetyldihydrolipoyllysine (R02569, EC 2.3.1.12). Catalysed by pyruvate dehydrogenase E2 component (dihydrolipoyllysine-residue acetyltransferase): DLAT (106984211).
  Alternative to steps 1-3: Pyruvate => Acetyl-CoA. Pyruvate + CoA + NAD+ <=> Acetyl-CoA + CO2 + NADH + H+ (R00209, EC 1.2.1.104). Catalysed by pyruvate dehydrogenase E1 component subunit alpha: PDHA2, PDHA1; pyruvate dehydrogenase E1 component subunit beta: PDHB; dihydrolipoyl dehydrogenase: DLD (106980658); pyruvate dehydrogenase E2 component (dihydrolipoyllysine-residue acetyltransferase): DLAT.
(4) Enzyme N6-(dihydrolipoyl)lysine <=> Enzyme N6-(lipoyl)lysine. Enzyme N6-(dihydrolipoyl)lysine + NAD+ <=> Enzyme N6-(lipoyl)lysine + NADH + H+ (R07618, EC 1.8.1.4). Catalysed by dihydrolipoyl dehydrogenase: DLD.

Further reactions
  alpha-D-Glucose <=> beta-D-Glucose (R01602, EC 5.1.3.3). Catalysed by aldose 1-epimerase: GALM (106978980).
  beta-D-Glucose => beta-D-Glucose 6-phosphate. ATP + beta-D-Glucose <=> ADP + beta-D-Glucose 6-phosphate (R01600, EC 2.7.1.1, 2.7.1.2). Catalysed by hexokinase: HKDC1, HK1, HK2, HK3; glucokinase: GCK.
  beta-D-Glucose <=> beta-D-Glucose 6-phosphate. beta-D-Glucose + ADP <=> beta-D-Glucose 6-phosphate + AMP (R09086, EC 2.7.1.147). Catalysed by ADP-dependent glucokinase: ADPGK.
  alpha-D-Glucose 6-phosphate => alpha-D-Glucose. alpha-D-Glucose 6-phosphate + H2O <=> alpha-D-Glucose + Orthophosphate (R01788, EC 3.1.3.9). Catalysed by glucose-6-phosphatase: G6PC1 (106972623), G6PC2 (106970303), G6PC3 (106974277).
  alpha-D-Glucose 6-phosphate <=> beta-D-Glucose 6-phosphate (R02739, EC 5.3.1.9). Catalysed by glucose-6-phosphate isomerase: GPI.
  alpha-D-Glucose 6-phosphate <=> beta-D-Fructose 6-phosphate (R02740, EC 5.3.1.9). Catalysed by glucose-6-phosphate isomerase: GPI.
  3-Phospho-D-glyceroyl phosphate <=> 2,3-Bisphospho-D-glycerate (R01662, EC 5.4.2.4). Catalysed by bisphosphoglycerate/phosphoglycerate mutase: BPGM.
  2,3-Bisphospho-D-glycerate <=> 3-Phospho-D-glycerate. 2,3-Bisphospho-D-glycerate + Protein histidine <=> 3-Phospho-D-glycerate + Protein N(tau)-phospho-L-histidine (R01516, EC 5.4.2.11). Catalysed by bisphosphoglycerate/phosphoglycerate mutase: BPGM.
  2,3-Bisphospho-D-glycerate => 2-Phospho-D-glycerate. 2,3-Bisphospho-D-glycerate + H2O <=> 2-Phospho-D-glycerate + Orthophosphate (R09532, EC 3.1.3.80). Catalysed by multiple inositol-polyphosphate phosphatase / 2,3-bisphosphoglycerate 3-phosphatase: MINPP1 (106980974).
  Acetate => Acetyl-CoA. ATP + Acetate + CoA <=> AMP + Diphosphate + Acetyl-CoA (R00235, EC 6.2.1.1). Catalysed by acetyl-CoA synthetase: ACSS2 (106973990), ACSS1 (106980271).
  Acetaldehyde <=> Acetate. Acetaldehyde + NAD+ + H2O <=> Acetate + NADH + H+ (R00710, EC 1.2.1.3). Catalysed by aldehyde dehydrogenase (NAD+): ALDH3A2 (106981439), ALDH2 (106982096), ALDH1B1 (106981317), ALDH16A1 (106988674); aldehyde dehydrogenase family 9 member A1: ALDH9A1 (106965587); aldehyde dehydrogenase family 7 member A1: ALDH7A1 (106970741).
  Acetaldehyde <=> Acetate. Acetaldehyde + NADP+ + H2O <=> Acetate + NADPH + H+ (R00711, EC 1.2.1.5). Catalysed by aldehyde dehydrogenase (NAD(P)+): ALDH3B1 (106971094), ALDH3A1 (106981410), ALDH3B2 (106971159).
  (S)-Lactate <=> Pyruvate. (S)-Lactate + NAD+ <=> Pyruvate + NADH + H+ (R00703, EC 1.1.1.27). Catalysed by L-lactate dehydrogenase: LDHB (106967972), 106977238, 106987487, 106987491, LDHAL6B (106975726).
  Ethanol <=> Acetaldehyde. Ethanol + NADP+ <=> Acetaldehyde + NADPH + H+ (R00746, EC 1.1.1.2). Catalysed by alcohol dehydrogenase (NADP+): AKR1A1 (106970247).
  Ethanol <=> Acetaldehyde. Ethanol + NAD+ <=> Acetaldehyde + NADH + H+ (R00754, EC 1.1.1.1). Catalysed by S-(hydroxymethyl)glutathione dehydrogenase / alcohol dehydrogenase: ADH5 (106972170); alcohol dehydrogenase 1/7: 106972168; alcohol dehydrogenase 4: ADH4 (106972169).
  D-Glucose 1-phosphate <=> alpha-D-Glucose 6-phosphate (R00959, EC 5.4.2.2). Catalysed by phosphoglucomutase: PGM1 (106980788); phosphoglucomutase / phosphopentomutase: PGM2 (106979168).

Compounds on the reference map, across all species
Pyruvate; Acetyl-CoA; D-Glucose; Acetate; Oxaloacetate; Thiamin diphosphate; Phosphoenolpyruvate; Acetaldehyde; D-Fructose 6-phosphate; D-Glucose 1-phosphate; Glycerone phosphate; D-Glyceraldehyde 3-phosphate; (S)-Lactate; 3-Phospho-D-glycerate; beta-D-Glucose; 3-Phospho-D-glyceroyl phosphate; alpha-D-Glucose; D-Fructose 1,6-bisphosphate; Ethanol; 2-Phospho-D-glycerate; alpha-D-Glucose 6-phosphate; 2,3-Bisphospho-D-glycerate; beta-D-Glucose 6-phosphate; Salicin; 2-(alpha-Hydroxyethyl)thiamine diphosphate; Arbutin; Arbutin 6-phosphate; Salicin 6-phosphate; Enzyme N6-(lipoyl)lysine; Enzyme N6-(dihydrolipoyl)lysine; [Dihydrolipoyllysine-residue acetyltransferase] S-acetyldihydrolipoyllysine

This pathway is Glycolysis / Gluconeogenesis - Acinonyx jubatus (cheetah).
KEGG pathway aju00010
Class: Metabolism > Carbohydrate metabolism

Glycolysis is the process of converting glucose into pyruvate and generating small amounts of ATP (energy) and NADH (reducing power). It is a central pathway that produces important precursor metabolites: six-carbon compounds of glucose-6P and fructose-6P and three-carbon compounds of glycerone-P, glyceraldehyde-3P, glycerate-3P, phosphoenolpyruvate, and pyruvate. Acetyl-CoA, another important precursor metabolite, is produced by oxidative decarboxylation of pyruvate. When the enzyme genes of this pathway are examined in completely sequenced genomes, the reaction steps of three-carbon compounds from glycerone-P to pyruvate form a conserved core module, which is found in almost all organisms and which sometimes contains operon structures in bacterial genomes. Gluconeogenesis is a synthesis pathway of glucose from noncarbohydrate precursors. It is essentially a reversal of glycolysis with minor variations of alternative paths.

Modules complete in this genome
  Glycolysis, core module involving three-carbon compounds (M00002)
  Gluconeogenesis, oxaloacetate => fructose-6P (M00003)
  Glycolysis (Embden-Meyerhof pathway), glucose => pyruvate (M00001)
  Pyruvate oxidation, pyruvate => acetyl-CoA (M00307)

Related pathways
  Citrate cycle (TCA cycle); Pentose phosphate pathway; Starch and sucrose metabolism; Pyruvate metabolism; Propanoate metabolism
